Arginine and proline metabolism in Desulfurivibrio alkaliphilus AHT 2
Subsystem of EMBL GEMs Desulfurivibrio alkaliphilus AHT 2, a genome-scale metabolic model of Desulfurivibrio alkaliphilus AHT 2. It holds 25 reactions and 21 genes.
The model file names no subsystems; reactions are grouped by the subsystem or pathway that their identifiers have in BiGG, VMH, KEGG or MetaCyc, so a group may be only a fragment of its pathway.

1. Acetylornithine deacetylase, EC 3.5.1.16
   N2-Acetyl-L-ornithine + H2O => Acetate + Ornithine  (cytosol)
   Genes: WP_013162451.1

2. Ornithine carbamoyltransferase, EC 2.1.3.3
   Carbamoyl phosphate + Ornithine <=> L-Citrulline + H+ + Phosphate  (cytosol)
   Genes: WP_013164390.1

3. Argininosuccinate synthase, EC 6.3.4.5
   L-Aspartate + ATP + L-Citrulline => AMP + N(omega)-(L-Arginino)succinate + H+ + Diphosphate  (cytosol)
   Genes: WP_013164391.1

4. Argininosuccinate lyase, EC 4.3.2.1
   N(omega)-(L-Arginino)succinate <=> L-Arginine + Fumarate  (cytosol)
   Genes: WP_041719777.1

5. Arginine decarboxylase, EC 4.1.1.19
   L-Arginine + H+ => Agmatine + CO2  (cytosol)
   Genes: WP_013163446.1

6. Agmatinase, EC 3.5.3.11
   Agmatine + H2O => Putrescine + Urea  (cytosol)
   Genes: WP_013162936.1

7. Spermidine synthase, EC 2.5.1.16
   S-Adenosylmethioninamine + Putrescine => 5-Methylthioadenosine + H+ + Spermidine  (cytosol)
   Genes: WP_013162266.1

8. 5  methylthioadenosine phosphorylase, EC 2.4.2.28
   5-Methylthioadenosine + Phosphate => Adenine + 5-Methylthio-5-deoxy-D-ribose 1-phosphate  (cytosol)
   Genes: WP_013164357.1

9. 5-methylthioribose-1-phosphate isomerase, EC 5.3.1.23
   5-Methylthio-5-deoxy-D-ribose 1-phosphate <=> 5-Methylthio-5-deoxy-D-ribulose 1-phosphate  (cytosol)
   Genes: WP_013164202.1

10. 5-Methylthio-5-deoxy-D-ribulose 1-phosphate dehydratase, EC 4.2.1.109
   5-Methylthio-5-deoxy-D-ribulose 1-phosphate => H2O + 2,3-diketo-5-methylthio-1-phosphopentane  (cytosol)

11. 2,3-diketo-5-methylthio-1-phosphopentane degradation reaction
   H2O + O2 + 2,3-diketo-5-methylthio-1-phosphopentane => Formate + 2 H+ + Phosphate + 2-keto-4-methylthiobutyrate  (cytosol)

12. 2-keto-4-methylthiobutyrate transamination, EC 2.6.1.5, 2.6.1.57
   L-Glutamate + 2-keto-4-methylthiobutyrate => 2-Oxoglutarate + L-Methionine  (cytosol)

13. 4-aminobutyrate transaminase, EC 2.6.1.19
   4-Aminobutanoate + 2-Oxoglutarate => L-Glutamate + Succinic semialdehyde  (cytosol)
   Genes: WP_013164389.1

14. N-acetylglutamate synthase, EC 2.3.1.1
   Acetyl-CoA + L-Glutamate => N-Acetyl-L-glutamate + CoA + H+  (cytosol)
   Genes: WP_013163883.1

15. Acetylglutamate kinase, EC 2.7.2.8
   N-Acetyl-L-glutamate + ATP => N-Acetyl-L-glutamyl 5-phosphate + ADP  (cytosol)
   Genes: WP_013164388.1

16. N-acetyl-g-glutamyl-phosphate reductase, EC 1.2.1.38
   N-Acetyl-L-glutamate 5-semialdehyde + NADP+ + Phosphate <=> N-Acetyl-L-glutamyl 5-phosphate + H+ + NADPH  (cytosol)
   Genes: WP_013162591.1

17. Acetylornithine transaminase, EC 2.6.1.11
   N2-Acetyl-L-ornithine + 2-Oxoglutarate <=> N-Acetyl-L-glutamate 5-semialdehyde + L-Glutamate  (cytosol)
   Genes: WP_013164389.1

18. N-acetylornithine deacetylase
   N-Acetyl-L-glutamate 5-semialdehyde + H2O => Acetate + L-Glutamate 5-semialdehyde  (cytosol)
   Genes: WP_013162451.1

19. L-glutamate 5-semialdehyde dehydratase (spontaneous)
   L-Glutamate 5-semialdehyde => 1-Pyrroline-5-carboxylate + H+ + H2O  (cytosol)
   Genes: none (spontaneous)

20. Pyrroline-5-carboxylate reductase, EC 1.5.1.2
   1-Pyrroline-5-carboxylate + 2 H+ + NADPH => NADP+ + L-Proline  (cytosol)
   Genes: WP_013163301.1

21. Glutamate 5-kinase, EC 2.7.2.11
   ATP + L-Glutamate => ADP + L-Glutamate 5-phosphate  (cytosol)
   Genes: WP_013163383.1

22. Glutamate-5-semialdehyde dehydrogenase, EC 1.2.1.41
   L-Glutamate 5-phosphate + H+ + NADPH => L-Glutamate 5-semialdehyde + NADP+ + Phosphate  (cytosol)
   Genes: WP_013163382.1

23. Adenosylmethionine decarboxylase, EC 4.1.1.50
   S-Adenosyl-L-methionine + H+ => S-Adenosylmethioninamine + CO2  (cytosol)

24. Aminopeptidase (pro-gly)
   H2O + L-Prolinylglycine => Glycine + L-Proline  (cytosol)
   Genes: WP_013162506.1 or WP_013163111.1 or WP_013164210.1

25. Carbamoyl-phosphate synthase (glutamine-hydrolysing), EC 6.3.5.5
   2 ATP + L-Glutamine + H2O + Bicarbonate => 2 ADP + Carbamoyl phosphate + L-Glutamate + 2 H+ + Phosphate  (cytosol)
   Genes: WP_013163135.1 or (WP_013163134.1 and WP_013163135.1)